A KEGG organism pathway
Organism: Saccharopolyspora sp. ASAGF58 (Prokaryotes > Bacteria > Actinomycetota > Saccharopolyspora)
Derived from the reference map by orthology, which does not show that the pathway is active here.

## Reaction sequence 1 (genes listed for only part of it)
1) Catechol => cis,cis-Muconate. Catechol + Oxygen <=> cis,cis-Muconate (R00817, EC 1.13.11.1). Catalysed by catechol 1,2-dioxygenase: catA (FDZ84_25480).
2) cis,cis-Muconate <=> (S)-5-Oxo-2,5-dihydrofuran-2-acetate. Reaction R06989. No gene is listed for this step.
3) (S)-5-Oxo-2,5-dihydrofuran-2-acetate <=> 2-Oxo-2,3-dihydrofuran-5-acetate (R06990, EC 5.3.3.4). Catalysed by muconolactone D-isomerase: catC (FDZ84_25485).
4) 2-Oxo-2,3-dihydrofuran-5-acetate => 3-Oxoadipate. 2-Oxo-2,3-dihydrofuran-5-acetate + H2O <=> 3-Oxoadipate (R02991, EC 3.1.1.24). Catalysed by 3-oxoadipate enol-lactonase: FDZ84_09740, pcaD (FDZ84_34875).

## Further reactions
Cyclohexane-1-carboxylate => trans-4-Hydroxycyclohexanecarboxylate. Cyclohexane-1-carboxylate + 2 Reduced ferredoxin + Oxygen + 2 H+ <=> trans-4-Hydroxycyclohexanecarboxylate + 2 Oxidized ferredoxin + H2O (R13327, EC 1.14.15.40). Catalysed by 3-phenylpropionate/trans-cinnamate dioxygenase ferredoxin reductase component: FDZ84_07950, FDZ84_25465, FDZ84_32415; ferredoxin, 2Fe-2S: FDZ84_25460.
2-Hydroxymuconate <=> gamma-Oxalocrotonate (R03966, EC 5.3.2.6). Catalysed by 4-oxalocrotonate tautomerase: FDZ84_24465.
Benzene-1,2,4-triol => 3-Hydroxy-cis,cis-muconate. Benzene-1,2,4-triol + Oxygen <=> 3-Hydroxy-cis,cis-muconate (R04061, EC 1.13.11.37). Catalysed by hydroxyquinol 1,2-dioxygenase: FDZ84_24820.
2-Maleylacetate => 3-Oxoadipate. 3-Oxoadipate + NAD+ <=> 2-Maleylacetate + NADH + H+ (R02988, EC 1.3.1.32). Catalysed by maleylacetate reductase: FDZ84_24835.
3-Oxoadipate => 3-Oxoadipyl-CoA. Succinyl-CoA + 3-Oxoadipate <=> Succinate + 3-Oxoadipyl-CoA (R02990, EC 2.8.3.6). Catalysed by 3-oxoadipate CoA-transferase, alpha subunit: FDZ84_28015; 3-oxoadipate CoA-transferase, beta subunit: FDZ84_28020.
3-Oxoadipyl-CoA => Succinyl-CoA + Acetyl-CoA. Succinyl-CoA + Acetyl-CoA <=> CoA + 3-Oxoadipyl-CoA (R00829, EC 2.3.1.16). Catalysed by acetyl-CoA acyltransferase: FDZ84_21485, FDZ84_28125, FDZ84_29725, FDZ84_29840.
2-Maleylacetate => 3-Oxoadipate. 3-Oxoadipate + NADP+ <=> 2-Maleylacetate + NADPH + H+ (R02989, EC 1.3.1.32). Catalysed by maleylacetate reductase: FDZ84_24835.
3,4-Dihydroxybenzoate => 3-Carboxy-cis,cis-muconate. 3,4-Dihydroxybenzoate + Oxygen <=> 3-Carboxy-cis,cis-muconate (R01631, EC 1.13.11.3). Catalysed by protocatechuate 3,4-dioxygenase, beta subunit: pcaG (FDZ84_34865).
3-Carboxy-cis,cis-muconate => 2-Carboxy-2,5-dihydro-5-oxofuran-2-acetate. 2-Carboxy-2,5-dihydro-5-oxofuran-2-acetate <=> 3-Carboxy-cis,cis-muconate (R03307, EC 5.5.1.2). Catalysed by 3-carboxy-cis,cis-muconate cycloisomerase: pcaB (FDZ84_24970), FDZ84_34870.
Parapyruvate => Pyruvate. Parapyruvate <=> 2 Pyruvate (R00008, EC 4.1.3.17). Catalysed by 4-hydroxy-4-methyl-2-oxoglutarate aldolase: FDZ84_17555.
3-Hydroxypimeloyl-CoA => 3-Oxopimeloyl-CoA. 3-Hydroxypimeloyl-CoA + NAD+ <=> 3-Oxopimeloyl-CoA + NADH + H+ (R05305, EC 1.1.1.35). Catalysed by 3-hydroxyacyl-CoA dehydrogenase / enoyl-CoA hydratase / 3-hydroxybutyryl-CoA epimerase: FDZ84_06630; 3-hydroxyacyl-CoA dehydrogenase: FDZ84_32615.
3-Oxopimeloyl-CoA => Glutaryl-CoA. 3-Oxopimeloyl-CoA + CoA <=> Glutaryl-CoA + Acetyl-CoA (R05586, EC 2.3.1.16). Catalysed by acetyl-CoA acyltransferase: FDZ84_21485, FDZ84_28125, FDZ84_29725, FDZ84_29840.
Glutaryl-CoA => Crotonoyl-CoA. Glutaryl-CoA + Electron-transferring flavoprotein <=> Crotonoyl-CoA + Reduced electron-transferring flavoprotein + CO2 (R02488, EC 1.3.8.6). Catalysed by glutaryl-CoA dehydrogenase: FDZ84_21725.
Crotonoyl-CoA => (S)-3-Hydroxybutanoyl-CoA. (S)-3-Hydroxybutanoyl-CoA <=> Crotonoyl-CoA + H2O (R03026, EC 4.2.1.17). Catalysed by enoyl-CoA hydratase: FDZ84_05965; 3-hydroxyacyl-CoA dehydrogenase / enoyl-CoA hydratase / 3-hydroxybutyryl-CoA epimerase: FDZ84_06630.
(S)-3-Hydroxybutanoyl-CoA => Acetoacetyl-CoA. (S)-3-Hydroxybutanoyl-CoA + NADP+ <=> Acetoacetyl-CoA + NADPH + H+ (R01976, EC 1.1.1.157). Catalysed by 3-hydroxybutyryl-CoA dehydrogenase: FDZ84_21695, FDZ84_28205.
Acetoacetyl-CoA => Acetyl-CoA. 2 Acetyl-CoA <=> CoA + Acetoacetyl-CoA (R00238, EC 2.3.1.16, 2.3.1.9). Catalysed by acetyl-CoA C-acetyltransferase: FDZ84_29725, FDZ84_06145, FDZ84_06635, FDZ84_16385, FDZ84_17640, FDZ84_23770, FDZ84_27850, FDZ84_36685; acetyl-CoA acyltransferase: FDZ84_21485, FDZ84_28125, FDZ84_29725, FDZ84_29840.
4-Carboxy-4-hydroxy-2-oxoadipate <=> Oxaloacetate + Pyruvate (R00350, EC 4.1.3.17). Catalysed by 4-hydroxy-4-methyl-2-oxoglutarate aldolase: FDZ84_17555.

This pathway is Benzoate degradation - Saccharopolyspora sp. ASAGF58.
KEGG pathway sacg00362
Class: Metabolism > Xenobiotics biodegradation and metabolism
